D-ribose degradation in Thiothrix nivea DSM 5205

Class: Carbohydrate metabolism. Proteins placed by automatic annotation (unreviewed entries).

Sub-pathway: D-ribose 5-phosphate from beta-D-ribopyranose
Step 2 of 2: ribokinase (EC 2.7.1.15). Genes: rbsK (Thini_2992, A0A656HF17)
  D-ribose + ATP = D-ribose 5-phosphate + ADP + H(+) [RHEA:13697]
